Pathway: Novobiocin biosynthesis - Haloarcula sp. JP-L23
KEGG pathway halj00401
Organism: Haloarcula sp. JP-L23 (Prokaryotes > Archaea > Methanobacteriota > Haloarcula)
Projected from a reference pathway through KEGG orthologs, so not all of it need apply to this organism.
Class: Metabolism > Biosynthesis of other secondary metabolites

[Reactions]
- L-Tyrosine <=> 3-(4-Hydroxyphenyl)pyruvate. L-Tyrosine + 2-Oxoglutarate <=> 3-(4-Hydroxyphenyl)pyruvate + L-Glutamate (R00734, EC 2.6.1.1, 2.6.1.9). Catalysed by aspartate aminotransferase: G9465_09090, G9465_14990; histidinol-phosphate aminotransferase: G9465_12090.
- Prephenate => 3-(4-Hydroxyphenyl)pyruvate. Prephenate + NAD+ <=> 3-(4-Hydroxyphenyl)pyruvate + CO2 + NADH + H+ (R01728, EC 1.3.1.12). Catalysed by prephenate dehydrogenase: G9465_12065.

[Compounds on the reference map, across all species]
L-Tyrosine; L-Proline; Prephenate; 3-(4-Hydroxyphenyl)pyruvate; Coumermycin A1; Novobiocin; Clorobiocin; 3-Dimethylallyl-4-hydroxyphenylpyruvate; 3-Dimethylallyl-4-hydroxymandelic acid; 3-Dimethylallyl-4-hydroxybenzoate; 3-Dimethylallyl-4-hydroxybenzaldehyde; 3-Dimethylallyl-beta-hydroxy-L-tyrosyl-[pcp]; L-Tyrosyl-[pcp]; beta-Hydroxy-L-tyrosyl-[pcp]; beta-Keto-L-tyrosyl-[pcp]; 2-Hydroxy-beta-keto-L-tyrosyl-[pcp]; 3-Amino-4,7-dihydroxycoumarin; 3-Amino-4,7-dihydroxy-8-chlorocoumarin; L-Prolyl-[pcp]; Chlorobiocic acid; Novclobiocin 105; Novclobiocin 104; Novobiocic acid; Demethyldecarbamoylnovobiocin; Decarbamoylnovobiocin; 3-Methylpyrrole-2,4-dicarboxylic acid; Coumermic acid; Coumermycin D; dTDP-5-dimethyl-L-lyxose; Pyrrole-2-carbonyl-[pcp]; 8-Demethylnovobiocic acid; 5-[[(4,7-Dihydroxy-2-oxo-2H-1-benzopyran-3-yl)amino]carbonyl]-4-methyl-1H-pyrrole-3-carboxylate

[Related pathways]
- Arginine and proline metabolism; Phenylalanine, tyrosine and tryptophan biosynthesis; Polyketide sugar unit biosynthesis
